FoF1-type ATP synthase in Chlorobaculum tepidum TLS

Genome GCF_000006985.1 (Chlorobiota); 8 of 12 orthologous groups present.

- AtpA, FoF1-type ATP synthase, alpha subunit (COG0056; EC 7.1.2.2): AYT24_RS09180 (WP_010933688.1, 526 aa)
- AtpD, FoF1-type ATP synthase, beta subunit (COG0055; EC 7.1.2.2): AYT24_RS04745 (WP_010932711.1, 480 aa), AYT24_RS10120 (WP_010933887.1, 462 aa)
- AtpG, FoF1-type ATP synthase, gamma subunit (COG0224; EC 7.1.2.2): AYT24_RS09175 (WP_010933687.1, 292 aa)
- AtpH, FoF1-type ATP synthase, delta subunit (COG0712; EC 7.1.2.2): AYT24_RS00095 (WP_010931712.1, 181 aa)
- AtpC, FoF1-type ATP synthase, epsilon subunit (COG0355; EC 7.1.2.2): AYT24_RS04740 (WP_164926973.1, 134 aa), AYT24_RS10125 (WP_010933888.1, 88 aa)
- AtpB, FoF1-type ATP synthase, membrane subunit a (COG0356; EC 7.1.2.2): AYT24_RS00110 (WP_010931715.1, 352 aa), AYT24_RS04725 (WP_010932707.1, 221 aa)
- AtpF, FoF1-type ATP synthase, membrane subunit b or b' (COG0711; EC 7.1.2.2): AYT24_RS00100 (WP_010931713.1, 175 aa)
- AtpR, Na+-translocating membrane ATPase (N-ATPase) assembly subunit AtpR (COG5757; EC 7.1.2.2): AYT24_RS04730 (WP_010932708.1, 100 aa)
Not found in this genome: AtpE (COG0636), AtpI (COG3312), AtpZ (COG5336), Atp1 (COG5756)
